Phenylalanine, tyrosine and tryptophan biosynthesis in Nitrospiraceae bacterium
Subsystem of Nitrospiraceae bacterium isolate NOB02 (Dengtongchu/Genome-metabolic-model), a genome-scale metabolic model of Nitrospiraceae bacterium. It holds 4 reactions and 3 genes.
The model file names no subsystems; reactions are grouped by the subsystem or pathway that their identifiers have in BiGG, VMH, KEGG or MetaCyc, so a group may be only a fragment of its pathway.

1. Anthranilate synthase 2, EC 4.1.3.27
   Chorismate + Ammonium → Anthranilate + H2O + H+ + Pyruvate  (cytosol)
   Genes: MEX5282878_1

2. O2XOADOX
   2 Oxoadipate + CoA + 5 H+ + NAD+ ⇌ CO2 + Glutaryl-CoA + NADH  (cytosol)
   Genes: MEX5281655_1 and MEX5282939_1

3. QSDH
   Pyrroloquinoline-quinone + Shikimate ⇌ 3-Dehydroshikimate + Reduced pyrroloquinoline-quinone  (cytosol)

4. SKDH_1
   3-Dehydroshikimate + H+ + NADH → NAD+ + Shikimate  (cytosol)